DUMP biosynthesis in Plesiocystis pacifica SIR-1

Class: Pyrimidine metabolism. Proteins placed by automatic annotation (unreviewed entries).

Sub-pathway: dUMP from dCTP (dUTP route)
Step 2 of 2: dUTP diphosphatase (EC 3.6.1.23). Genes: dut (PPSIR1_10065, A6GJB3)
  dUTP + H2O = dUMP + diphosphate + H(+) [RHEA:10248]
